Prostaglandin biosynthesis in Sarcophilus harrisii

Class: Lipid metabolism. Proteins placed by automatic annotation (unreviewed entries).

Member: prostaglandin-E synthase (EC 5.3.99.3). Genes: PTGES3 (G3VLR0)
  prostaglandin H2 = prostaglandin E2 [RHEA:12893]
Member: prostaglandin-endoperoxide synthase (EC 1.14.99.1). Genes: PTGS1 (A0A7N4NNY8)
  (9Z,12Z)-octadecadienoate + AH2 + O2 = (13S)-hydroxy-(9Z,11E)-octadecadienoate + A + H2O [RHEA:75451]
  (9Z,12Z)-octadecadienoate + AH2 + O2 = (13R)-hydroxy-(9Z,11E)-octadecadienoate + A + H2O [RHEA:75455]
  (5Z,8Z,11Z,14Z)-eicosatetraenoate + AH2 + 2 O2 = prostaglandin H2 + A + H2O [RHEA:23728]
  (9Z,12Z)-octadecadienoate + AH2 + O2 = (9R)-hydroxy-(10E,12Z)-octadecadienoate + A + H2O [RHEA:75447]
  (9Z,12Z)-octadecadienoate + AH2 + O2 = (9S)-hydroxy-(10E,12Z)-octadecadienoate + A + H2O [RHEA:75459]
  prostaglandin G2 + AH2 = prostaglandin H2 + A + H2O [RHEA:42600]
  (5Z,8Z,11Z,14Z)-eicosatetraenoate + 2 O2 = prostaglandin G2 [RHEA:42596]
Member: prostaglandin-endoperoxide synthase (EC 1.14.99.1). Genes: PTGS1 (A0A7N4PBY1)
  (9Z,12Z)-octadecadienoate + AH2 + O2 = (13S)-hydroxy-(9Z,11E)-octadecadienoate + A + H2O [RHEA:75451]
  (9Z,12Z)-octadecadienoate + AH2 + O2 = (13R)-hydroxy-(9Z,11E)-octadecadienoate + A + H2O [RHEA:75455]
  (9Z,12Z)-octadecadienoate + AH2 + O2 = (9S)-hydroxy-(10E,12Z)-octadecadienoate + A + H2O [RHEA:75459]
  (5Z,8Z,11Z,14Z)-eicosatetraenoate + AH2 + 2 O2 = prostaglandin H2 + A + H2O [RHEA:23728]
  (9Z,12Z)-octadecadienoate + AH2 + O2 = (9R)-hydroxy-(10E,12Z)-octadecadienoate + A + H2O [RHEA:75447]
  (5Z,8Z,11Z,14Z)-eicosatetraenoate + 2 O2 = prostaglandin G2 [RHEA:42596]
  prostaglandin G2 + AH2 = prostaglandin H2 + A + H2O [RHEA:42600]
Member: prostaglandin-endoperoxide synthase (EC 1.14.99.1). Genes: PTGS2 (G3WUE4)
  (9Z,12Z)-octadecadienoate + AH2 + O2 = (13S)-hydroxy-(9Z,11E)-octadecadienoate + A + H2O [RHEA:75451]
  (9Z,12Z)-octadecadienoate + AH2 + O2 = (13R)-hydroxy-(9Z,11E)-octadecadienoate + A + H2O [RHEA:75455]
  (9Z,12Z)-octadecadienoate + AH2 + O2 = (9S)-hydroxy-(10E,12Z)-octadecadienoate + A + H2O [RHEA:75459]
  (9Z,12Z)-octadecadienoate + AH2 + O2 = (9R)-hydroxy-(10E,12Z)-octadecadienoate + A + H2O [RHEA:75447]
  (5Z,8Z,11Z,14Z)-eicosatetraenoate + AH2 + 2 O2 = prostaglandin H2 + A + H2O [RHEA:23728]
  prostaglandin G2 + AH2 = prostaglandin H2 + A + H2O [RHEA:42600]
  (5Z,8Z,11Z,14Z)-eicosatetraenoate + 2 O2 = prostaglandin G2 [RHEA:42596]
  (9Z,12Z)-octadecadienoate + AH2 + O2 = 13-hydroxy-(9Z,11E)-octadecadienoate + A + H2O [RHEA:50860]
  2-(5Z,8Z,11Z,14Z)-eicosatetraenoyl-sn-glycero-3-phosphocholine + 2 O2 = 2-(prostaglandin G2)-sn-glycero-3-phosphocholine [RHEA:54212]
  (5Z,8Z,11Z,14Z,17Z)-eicosapentaenoate + AH2 + O2 = (18R)-hydroxy-(5Z,8Z,11Z,14Z,16E)-eicosapentaenoate + A + H2O [RHEA:48836]
  (7Z,10Z,13Z,16Z,19Z)-docosapentaenoate + AH2 + O2 = 13R-hydroxy-(7Z,10Z,14E,16Z,19Z)-docosapentaenoate + A + H2O [RHEA:48852]
  (5S)-hydroxy-(6E,8Z,11Z,14Z)-eicosatetraenoate + AH2 + O2 = (5S,11R)-dihydroxy-(6E,8Z,12E,14Z)-eicosatetraenoate + A + H2O [RHEA:48804]
  (5Z,8Z,11Z,14Z,17Z)-eicosapentaenoate + AH2 + O2 = (15S)-hydroxy-(5Z,8Z,11Z,13E,17Z)-eicosapentaenoate + A + H2O [RHEA:50196]
  (4Z,7Z,10Z,13Z,16Z,19Z)-docosahexaenoate + AH2 + O2 = 13-hydroxy-(4Z,7Z,10Z,14E,16Z,19Z)-docosahexaenoate + A + H2O [RHEA:48820]
  2-(5Z,8Z,11Z,14Z)-eicosatetraenoyl-sn-glycero-3-phosphocholine + AH2 + O2 = 2-[(11R)-hydroxy-(5Z,8Z,12E,14Z)-eicosatetraenoyl]-sn-glycero-3-phosphocholine + A + H2O [RHEA:53676]
  (15S)-hydroperoxy-(5Z,8Z,11Z,13E)-eicosatetraenoate + AH2 = (15S)-hydroxy-(5Z,8Z,11Z,13E)-eicosatetraenoate + A + H2O [RHEA:48856]
  (5Z,8Z,11Z,14Z)-eicosatetraenoate + O2 = 11R-hydroperoxy-(5Z,8Z,12E,14Z)-eicosatetraenoate [RHEA:42280]
  (5Z,8Z,11Z,14Z,17Z)-eicosapentaenoate + AH2 + O2 = (15R)-hydroxy-(5Z,8Z,11Z,13E,17Z)-eicosapentaenoate + A + H2O [RHEA:48840]
  prostaglandin G1 + AH2 = prostaglandin H1 + A + H2O [RHEA:50432]
  prostaglandin G3 + AH2 = prostaglandin H3 + A + H2O [RHEA:50448]
  2-(5Z,8Z,11Z,14Z)-eicosatetraenoyl-sn-glycero-3-phosphocholine + AH2 + O2 = 2-[(15S)-hydroxy-(5Z,8Z,11Z,13E)-eicosatetraenoyl]-sn-glycero-3-phosphocholine + A + H2O [RHEA:53684]
  (5S)-hydroxy-(6E,8Z,11Z,14Z)-eicosatetraenoate + AH2 + O2 = (5S,15S)-dihydroxy-(6E,8Z,11Z,13E)-eicosatetraenoate + A + H2O [RHEA:48808]
  (5Z,8Z,11Z,14Z,17Z)-eicosapentaenoate + AH2 + O2 = (18S)-hydroxy-(5Z,8Z,11Z,14Z,16E)-eicosapentaenoate + A + H2O [RHEA:50200]
  2-glyceryl-prostaglandin G2 + AH2 = 2-glyceryl-prostaglandin H2 + A + H2O [RHEA:45292]
  2-(5Z,8Z,11Z,14Z-eicosatetraenoyl)-glycerol + 2 O2 = 2-glyceryl-prostaglandin G2 [RHEA:45288]
  (5S)-hydroxy-(6E,8Z,11Z,14Z)-eicosatetraenoate + AH2 + O2 = (5S,15R)-dihydroxy-(6E,8Z,11Z,13E)-eicosatetraenoate + A + H2O [RHEA:48812]
  (5Z,8Z,11Z,14Z)-eicosatetraenoate + AH2 + O2 = (11R)-hydroxy-(5Z,8Z,12E,14Z)-eicosatetraenoate + A + H2O [RHEA:50852]
  2-(5Z,8Z,11Z,14Z)-eicosatetraenoyl-sn-glycero-3-phosphocholine + AH2 + O2 = 2-[(15R)-hydroxy-(5Z,8Z,11Z,13E)-eicosatetraenoyl]-sn-glycero-3-phosphocholine + A + H2O [RHEA:53680]
  (5Z,8Z,11Z,14Z)-eicosatetraenoate + AH2 + O2 = (15R)-hydroxy-(5Z,8Z,11Z,13E)-eicosatetraenoate + A + H2O [RHEA:50856]
  2-(prostaglandin G2)-sn-glycero-3-phosphoethanolamine + AH2 = 2-(prostaglandin H2)-sn-glycero-3-phosphoethanolamine + A + H2O [RHEA:54208]
  2-(prostaglandin G2)-sn-glycero-3-phosphocholine + AH2 = 2-(prostaglandin H2)-sn-glycero-3-phosphocholine + A + H2O [RHEA:54216]
  (5Z,8Z,11Z,14Z)-eicosatetraenoate + O2 = (15R)-hydroperoxy-(5Z,8Z,11Z,13E)-eicosatetraenoate [RHEA:42284]
  (5Z,8Z,11Z,14Z,17Z)-eicosapentaenoate + 2 O2 = prostaglandin G3 [RHEA:50444]
  (9Z,12Z)-octadecadienoate + AH2 + O2 = 9-hydroxy-(10E,12Z)-octadecadienoate + A + H2O [RHEA:50864]
  (8Z,11Z,14Z)-eicosatrienoate + 2 O2 = prostaglandin G1 [RHEA:50424]
  (5Z,8Z,11Z,14Z,17Z)-eicosapentaenoate + AH2 + O2 = (11R)-hydroxy-(5Z,8Z,12E,14Z,17Z)-eicosapentaenoate + A + H2O [RHEA:50848]
  2-(5Z,8Z,11Z,14Z)-eicosatetraenoyl-sn-glycero-3-phosphoethanolamine + 2 O2 = 2-(prostaglandin G2)-sn-glycero-3-phosphoethanolamine [RHEA:54204]
  (4Z,7Z,10Z,13Z,16Z,19Z)-docosahexaenoate + AH2 + O2 = 17R-hydroxy-(4Z,7Z,10Z,13Z,15E,19Z)-docosahexaenoate + A + H2O [RHEA:48816]
Member: prostaglandin-endoperoxide synthase (EC 1.14.99.1). Genes: PTGS1 (A0A7N4UZY2)
  (9Z,12Z)-octadecadienoate + AH2 + O2 = (9S)-hydroxy-(10E,12Z)-octadecadienoate + A + H2O [RHEA:75459]
  (5Z,8Z,11Z,14Z)-eicosatetraenoate + AH2 + 2 O2 = prostaglandin H2 + A + H2O [RHEA:23728]
  (9Z,12Z)-octadecadienoate + AH2 + O2 = (13S)-hydroxy-(9Z,11E)-octadecadienoate + A + H2O [RHEA:75451]
  (9Z,12Z)-octadecadienoate + AH2 + O2 = (13R)-hydroxy-(9Z,11E)-octadecadienoate + A + H2O [RHEA:75455]
  (9Z,12Z)-octadecadienoate + AH2 + O2 = (9R)-hydroxy-(10E,12Z)-octadecadienoate + A + H2O [RHEA:75447]
  prostaglandin G2 + AH2 = prostaglandin H2 + A + H2O [RHEA:42600]
  (5Z,8Z,11Z,14Z)-eicosatetraenoate + 2 O2 = prostaglandin G2 [RHEA:42596]
